5-methoxycarbonylmethyl-2-thiouridine-tRNA biosynthesis in Gregarina niphandrodes

Class: tRNA modification. Proteins placed by automatic annotation (unreviewed entries).

Member: tRNA carboxymethyluridine synthase (EC 2.3.1.311). Genes: GNI_040610 (A0A023BAD6)
  uridine(34) in tRNA + acetyl-CoA + S-adenosyl-L-methionine + H2O = 5-(carboxymethyl)uridine(34) in tRNA + 5'-deoxyadenosine + L-methionine + CoA + 2 H(+) [RHEA:61020]
Other members. Genes: GNI_103520 (A0A023B4I6)
